A KEGG organism pathway
Organism: Enterococcus sp. SB12 (Prokaryotes > Bacteria > Bacilli > Enterococcus)
Derived from the reference map by orthology, which does not show that the pathway is active here.
Only part of this genome's gene assignments is listed here.

## Genes
RBL01_008845: MraY family glycosyltransferase [K02851; EC 2.7.8.33, 2.7.8.35]

Name of this pathway: O-Antigen repeat unit biosynthesis - Enterococcus sp. SB12
KEGG pathway enq00542
Class: Metabolism > Glycan biosynthesis and metabolism

O-antigen is a repetitive glycan polymer synthesized as the most variable part in the lipopolysaccharide (LPS) biosynthesis (map00541). Structural diversity of O-antigen repeat units results from genetic diversity as summarized here for completely sequenced Escherichia coli genomes, many of which are for pathogenic strains.
